MapMan bin: Protein translocation > chloroplast > inner envelope TIC translocation system > redox regulon complex > component Tic62
Species: Asparagus officinalis
Database: MapMan bin assignment (PLAZA 5.0)
Identifier: 23.1.3.5.3
Parent bin: Protein translocation > chloroplast > inner envelope TIC translocation system > redox regulon complex

Genes assigned to this bin (1):
- evm.TU.AsparagusV1_08.1505.V1.1
